MapMan bin: Polyamine metabolism > cadaverine biosynthesis > lysine decarboxylase
Species: Oryza sativa Kitaake
Database: MapMan bin assignment (PLAZA 5.0)
Identifier: 8.3.1
Parent bin: Polyamine metabolism > cadaverine biosynthesis

Genes assigned to this bin (1):
- OsKitaake03g413600
